Selenocysteinyl-tRNA(Sec) biosynthesis in Helicobacter ailurogastricus

Class: Aminoacyl-tRNA biosynthesis. Proteins placed by automatic annotation (unreviewed entries).

Sub-pathway: L-seryl-tRNA(Sec) from L-serine and tRNA(Sec)
Step 1 of 1: serine--tRNA ligase (EC 6.1.1.11). Genes: serS (HAL011_13590, A0A0K2XH58)
  tRNA(Ser) + L-serine + ATP = L-seryl-tRNA(Ser) + AMP + diphosphate + H(+) [RHEA:12292]
  tRNA(Sec) + L-serine + ATP = L-seryl-tRNA(Sec) + AMP + diphosphate + H(+) [RHEA:42580]

Sub-pathway: selenocysteinyl-tRNA(Sec) from L-seryl-tRNA(Sec) (bacterial route)
Step 1 of 1: L-seryl-tRNA(Sec) selenium transferase (EC 2.9.1.1). Genes: selA (HAL011_09580, A0A0K2X6S0)
  L-seryl-tRNA(Sec) + selenophosphate + H(+) = L-selenocysteinyl-tRNA(Sec) + phosphate [RHEA:22728]
